Organism: Ceratophyllum demersum
Source: MapMan bin assignment (PLAZA 5.0)

Primary active (176):
CDE01G0027, CDE01G0121, CDE01G0174, CDE01G0209, CDE01G0303, CDE01G0384, CDE01G0569, CDE01G0772, CDE02G0117, CDE02G0119, CDE02G0133, CDE02G0166, CDE02G0383, CDE02G0660, CDE02G0717, CDE02G0757, CDE02G0816, CDE02G0848, CDE02G0851, CDE02G0867, CDE02G0917, CDE02G1041, CDE02G1071, CDE02G1090, CDE02G1194,
CDE02G1396, CDE02G1546, CDE02G1747, CDE02G2158, CDE02G2408, CDE02G2559, CDE02G2648, CDE02G2792, CDE02G2802, CDE02G2848, CDE02G2910, CDE02G2999, CDE02G3194, CDE02G3561, CDE02G3722, CDE02G3771, CDE02G3845, CDE02G3869, CDE02G3990, CDE02G4583, CDE02G4698, CDE03G0349, CDE03G0393, CDE04G0010, CDE04G0016,
CDE04G0082, CDE04G0183, CDE04G0253, CDE04G0765, CDE04G0802, CDE04G0908, CDE04G0979, CDE04G1053, CDE04G1308, CDE04G1459, CDE04G1479, CDE04G1488, CDE04G1704, CDE04G1714, CDE04G1853, CDE04G1865, CDE04G1886, CDE04G2131, CDE04G2156, CDE04G2730, CDE04G2787, CDE04G2882, CDE04G3019, CDE04G3291, CDE04G3434,
CDE04G3472, CDE05G0089, CDE05G0427, CDE05G0448, CDE05G0611, CDE05G0701, CDE05G0760, CDE05G0896, CDE05G1050, CDE05G1153, CDE05G1200, CDE05G1212, CDE05G1297, CDE05G1333, CDE05G1696, CDE05G1757, CDE05G1831, CDE05G2047, CDE05G2267, CDE05G2488, CDE05G2504, CDE05G2515, CDE05G2711, CDE05G2861, CDE05G2896,
CDE05G3497, CDE05G3517, CDE05G3630, CDE06G0210, CDE06G0436, CDE06G0458, CDE06G0622, CDE06G0645, CDE06G0732, CDE06G0786, CDE06G0946, CDE06G1118, CDE06G1131, CDE06G1138, CDE06G1254, CDE06G1492, CDE06G1826, CDE06G2075, CDE06G2143, CDE06G2484, CDE06G2512, CDE06G2659, CDE06G2717, CDE06G2763, CDE06G2824,
CDE07G0131, CDE07G0398, CDE07G0555, CDE07G0974, CDE07G1025, CDE07G1032, CDE07G1146, CDE07G1167, CDE07G1282, CDE07G1286, CDE07G1383, CDE07G1416, CDE07G1550, CDE07G1574, CDE07G1613, CDE07G1630, CDE07G1744, CDE07G1925, CDE08G0216, CDE08G0220, CDE08G0302, CDE08G0465, CDE08G0503, CDE08G0944, CDE08G0969,
CDE08G1084, CDE08G1364, CDE08G1474, CDE08G1674, CDE09G0033, CDE09G0168, CDE09G0316, CDE09G0344, CDE09G0685, CDE09G0785, CDE09G0960, CDE09G1026, CDE09G1185, CDE10G0140, CDE10G0777, CDE10G1354, CDE11G0168, CDE11G0400, CDE11G0749, CDE11G0835, CDE11G1041, CDE11G1240, CDE12G0134, CDE12G0650, CDE12G0735,
CDE12G0847

Carrier-mediated (701):
CDE01G0021, CDE01G0043, CDE01G0146, CDE01G0182, CDE01G0268, CDE01G0305, CDE01G0347, CDE01G0353, CDE01G0376, CDE01G0406, CDE01G0407, CDE01G0421, CDE01G0422, CDE01G0439, CDE01G0490, CDE01G0527, CDE01G0533, CDE01G0547, CDE01G0553, CDE01G0555, CDE01G0647, CDE01G0678, CDE01G0684, CDE01G0717, CDE01G0753,
CDE01G0771, CDE01G0804, CDE01G0810, CDE01G0822, CDE02G0052, CDE02G0082, CDE02G0115, CDE02G0136, CDE02G0287, CDE02G0309, CDE02G0438, CDE02G0440, CDE02G0506, CDE02G0519, CDE02G0550, CDE02G0661, CDE02G0704, CDE02G0723, CDE02G0758, CDE02G0846, CDE02G0894, CDE02G0933, CDE02G1014, CDE02G1031, CDE02G1043,
CDE02G1078, CDE02G1149, CDE02G1214, CDE02G1303, CDE02G1311, CDE02G1319, CDE02G1344, CDE02G1363, CDE02G1365, CDE02G1426, CDE02G1453, CDE02G1462, CDE02G1594, CDE02G1672, CDE02G1779, CDE02G1808, CDE02G1814, CDE02G1870, CDE02G1887, CDE02G1968, CDE02G1989, CDE02G2002, CDE02G2023, CDE02G2026, CDE02G2046,
CDE02G2052, CDE02G2100, CDE02G2117, CDE02G2128, CDE02G2143, CDE02G2224, CDE02G2262, CDE02G2273, CDE02G2287, CDE02G2344, CDE02G2398, CDE02G2438, CDE02G2486, CDE02G2498, CDE02G2530, CDE02G2579, CDE02G2635, CDE02G2666, CDE02G2702, CDE02G2729, CDE02G2734, CDE02G2748, CDE02G2754, CDE02G2777, CDE02G2826,
CDE02G2828, CDE02G2845, CDE02G2926, CDE02G2949, CDE02G2987, CDE02G3033, CDE02G3035, CDE02G3111, CDE02G3146, CDE02G3204, CDE02G3213, CDE02G3262, CDE02G3263, CDE02G3338, CDE02G3389, CDE02G3401, CDE02G3465, CDE02G3470, CDE02G3478, CDE02G3578, CDE02G3754, CDE02G3762, CDE02G3969, CDE02G4080, CDE02G4107,
CDE02G4122, CDE02G4135, CDE02G4140, CDE02G4150, CDE02G4170, CDE02G4218, CDE02G4317, CDE02G4397, CDE02G4431, CDE02G4439, CDE02G4525, CDE02G4580, CDE02G4669, CDE02G4702, CDE02G4711, CDE03G0009, CDE03G0018, CDE03G0049, CDE03G0054, CDE03G0067, CDE03G0159, CDE03G0203, CDE03G0213, CDE03G0218, CDE03G0239,
CDE03G0276, CDE03G0303, CDE03G0326, CDE03G0341, CDE03G0416, CDE03G0444, CDE03G0455, CDE03G0462, CDE03G0468, CDE03G0499, CDE03G0518, CDE04G0041, CDE04G0066, CDE04G0089, CDE04G0108, CDE04G0142, CDE04G0157, CDE04G0182, CDE04G0212, CDE04G0259, CDE04G0266, CDE04G0445, CDE04G0504, CDE04G0533, CDE04G0540,
CDE04G0599, CDE04G0637, CDE04G0705, CDE04G0814, CDE04G0874, CDE04G0948, CDE04G0960, CDE04G1154, CDE04G1182, CDE04G1190, CDE04G1230, CDE04G1268, CDE04G1310, CDE04G1361, CDE04G1404, CDE04G1446, CDE04G1447, CDE04G1485, CDE04G1522, CDE04G1549, CDE04G1560, CDE04G1570, CDE04G1575, CDE04G1601, CDE04G1612,
CDE04G1650, CDE04G1678, CDE04G1690, CDE04G1824, CDE04G1870, CDE04G1926, CDE04G2009, CDE04G2020, CDE04G2063, CDE04G2210, CDE04G2213, CDE04G2260, CDE04G2267, CDE04G2338, CDE04G2349, CDE04G2411, CDE04G2453, CDE04G2465, CDE04G2502, CDE04G2503, CDE04G2531, CDE04G2532, CDE04G2624, CDE04G2627, CDE04G2648,
CDE04G2674, CDE04G2685, CDE04G2703, CDE04G2776, CDE04G2836, CDE04G2861, CDE04G2875, CDE04G2960, CDE04G2963, CDE04G3008, CDE04G3027, CDE04G3038, CDE04G3049, CDE04G3068, CDE04G3071, CDE04G3079, CDE04G3081, CDE04G3091, CDE04G3102, CDE04G3169, CDE04G3219, CDE04G3238, CDE04G3267, CDE04G3277, CDE04G3335,
CDE04G3474, CDE04G3576, CDE04G3579, CDE04G3603, CDE04G3636, CDE04G3671, CDE04G3674, CDE04G3720, CDE04G3745, CDE04G3747, CDE05G0008, CDE05G0069, CDE05G0094, CDE05G0117, CDE05G0145, CDE05G0235, CDE05G0240, CDE05G0266, CDE05G0270, CDE05G0377, CDE05G0411, CDE05G0414, CDE05G0440, CDE05G0473, CDE05G0492,
CDE05G0500, CDE05G0534, CDE05G0559, CDE05G0577, CDE05G0587, CDE05G0637, CDE05G0638, CDE05G0648, CDE05G0651, CDE05G0677, CDE05G0704, CDE05G0724, CDE05G0768, CDE05G0802, CDE05G0846, CDE05G0858, CDE05G0882, CDE05G0989, CDE05G1016, CDE05G1033, CDE05G1047, CDE05G1069, CDE05G1074, CDE05G1112, CDE05G1134,
CDE05G1178, CDE05G1216, CDE05G1232, CDE05G1233, CDE05G1254, CDE05G1296, CDE05G1302, CDE05G1342, CDE05G1353, CDE05G1395, CDE05G1448, CDE05G1461, CDE05G1493, CDE05G1584, CDE05G1621, CDE05G1632, CDE05G1676, CDE05G1699, CDE05G1705, CDE05G1721, CDE05G1736, CDE05G1824, CDE05G1879, CDE05G1885, CDE05G1943,
CDE05G2093, CDE05G2094, CDE05G2148, CDE05G2172, CDE05G2185, CDE05G2197, CDE05G2254, CDE05G2286, CDE05G2308, CDE05G2321, CDE05G2395, CDE05G2453, CDE05G2512, CDE05G2626, CDE05G2738, CDE05G2769, CDE05G2811, CDE05G2848, CDE05G2855, CDE05G2885, CDE05G2887, CDE05G2891, CDE05G2936, CDE05G3069, CDE05G3083,
CDE05G3118, CDE05G3147, CDE05G3215, CDE05G3246, CDE05G3256, CDE05G3264, CDE05G3270, CDE05G3279, CDE05G3299, CDE05G3302, CDE05G3354, CDE05G3401, CDE05G3451, CDE05G3481, CDE05G3482, CDE05G3515, CDE05G3537, CDE05G3542, CDE05G3563, CDE05G3580, CDE05G3602, CDE05G3678, CDE05G3680, CDE06G0037, CDE06G0080,
CDE06G0151, CDE06G0204, CDE06G0214, CDE06G0292, CDE06G0334, CDE06G0335, CDE06G0336, CDE06G0380, CDE06G0403, CDE06G0442, CDE06G0462, CDE06G0501, CDE06G0509, CDE06G0533, CDE06G0578, CDE06G0628, CDE06G0654, CDE06G0658, CDE06G0677, CDE06G0688, CDE06G0782, CDE06G0819, CDE06G0849, CDE06G0873, CDE06G0876,
CDE06G0895, CDE06G0901, CDE06G0909, CDE06G0925, CDE06G0933, CDE06G0985, CDE06G1001, CDE06G1098, CDE06G1121, CDE06G1211, CDE06G1252, CDE06G1294, CDE06G1348, CDE06G1378, CDE06G1447, CDE06G1452, CDE06G1454, CDE06G1486, CDE06G1496, CDE06G1507, CDE06G1519, CDE06G1523, CDE06G1576, CDE06G1581, CDE06G1586,
CDE06G1595, CDE06G1601, CDE06G1613, CDE06G1634, CDE06G1644, CDE06G1648, CDE06G1692, CDE06G1721, CDE06G1729, CDE06G1772, CDE06G1810, CDE06G1818, CDE06G1848, CDE06G1855, CDE06G1889, CDE06G1970, CDE06G1976, CDE06G1978, CDE06G1985, CDE06G2072, CDE06G2080, CDE06G2105, CDE06G2123, CDE06G2206, CDE06G2291,
CDE06G2329, CDE06G2363, CDE06G2370, CDE06G2388, CDE06G2394, CDE06G2430, CDE06G2459, CDE06G2504, CDE06G2518, CDE06G2531, CDE06G2560, CDE06G2570, CDE06G2677, CDE06G2724, CDE06G2744, CDE06G2784, CDE06G2799, CDE06G2809, CDE07G0029, CDE07G0111, CDE07G0123, CDE07G0128, CDE07G0135, CDE07G0147, CDE07G0156,
CDE07G0279, CDE07G0292, CDE07G0358, CDE07G0438, CDE07G0535, CDE07G0542, CDE07G0550, CDE07G0562, CDE07G0571, CDE07G0596, CDE07G0621, CDE07G0636, CDE07G0650, CDE07G0657, CDE07G0769, CDE07G0817, CDE07G0962, CDE07G0967, CDE07G0986, CDE07G1030, CDE07G1167, CDE07G1276, CDE07G1279, CDE07G1298, CDE07G1389,
CDE07G1394, CDE07G1465, CDE07G1483, CDE07G1529, CDE07G1540, CDE07G1558, CDE07G1598, CDE07G1619, CDE07G1622, CDE07G1679, CDE07G1729, CDE07G1764, CDE07G1793, CDE07G1885, CDE07G1904, CDE07G1905, CDE07G1933, CDE07G1952, CDE07G1960, CDE07G1971, CDE07G1986, CDE07G2063, CDE08G0009, CDE08G0039, CDE08G0094,
CDE08G0096, CDE08G0114, CDE08G0144, CDE08G0158, CDE08G0203, CDE08G0219, CDE08G0314, CDE08G0352, CDE08G0373, CDE08G0407, CDE08G0430, CDE08G0469, CDE08G0475, CDE08G0569, CDE08G0680, CDE08G0698, CDE08G0760, CDE08G0766, CDE08G0777, CDE08G0816, CDE08G0830, CDE08G0843, CDE08G0866, CDE08G0926, CDE08G0936,
CDE08G0985, CDE08G1011, CDE08G1012, CDE08G1076, CDE08G1120, CDE08G1249, CDE08G1296, CDE08G1312, CDE08G1397, CDE08G1409, CDE08G1418, CDE08G1422, CDE08G1452, CDE08G1454, CDE08G1510, CDE08G1518, CDE08G1540, CDE08G1565, CDE08G1574, CDE08G1582, CDE08G1583, CDE08G1593, CDE08G1610, CDE08G1669, CDE08G1670,
CDE08G1692, CDE09G0050, CDE09G0074, CDE09G0112, CDE09G0184, CDE09G0198, CDE09G0225, CDE09G0244, CDE09G0265, CDE09G0416, CDE09G0422, CDE09G0455, CDE09G0497, CDE09G0526, CDE09G0556, CDE09G0609, CDE09G0752, CDE09G0804, CDE09G0820, CDE09G0850, CDE09G0921, CDE09G0949, CDE09G0985, CDE09G1014, CDE09G1069,
CDE09G1078, CDE09G1129, CDE09G1233, CDE09G1237, CDE09G1351, CDE09G1394, CDE09G1448, CDE10G0019, CDE10G0044, CDE10G0093, CDE10G0149, CDE10G0197, CDE10G0202, CDE10G0225, CDE10G0226, CDE10G0265, CDE10G0322, CDE10G0324, CDE10G0331, CDE10G0341, CDE10G0472, CDE10G0515, CDE10G0517, CDE10G0695, CDE10G0708,
CDE10G0782, CDE10G0860, CDE10G0911, CDE10G1058, CDE10G1143, CDE10G1155, CDE10G1166, CDE10G1201, CDE10G1247, CDE10G1320, CDE10G1369, CDE11G0009, CDE11G0097, CDE11G0145, CDE11G0215, CDE11G0232, CDE11G0242, CDE11G0286, CDE11G0302, CDE11G0309, CDE11G0340, CDE11G0375, CDE11G0388, CDE11G0474, CDE11G0482,
CDE11G0515, CDE11G0527, CDE11G0532, CDE11G0568, CDE11G0793, CDE11G0827, CDE11G0839, CDE11G0851, CDE11G0906, CDE11G0929, CDE11G0956, CDE11G0970, CDE11G1014, CDE11G1043, CDE11G1065, CDE11G1067, CDE11G1181, CDE11G1222, CDE11G1227, CDE12G0010, CDE12G0031, CDE12G0110, CDE12G0130, CDE12G0166, CDE12G0167,
CDE12G0223, CDE12G0238, CDE12G0249, CDE12G0251, CDE12G0260, CDE12G0282, CDE12G0293, CDE12G0301, CDE12G0381, CDE12G0436, CDE12G0485, CDE12G0603, CDE12G0619, CDE12G0630, CDE12G0654, CDE12G0666, CDE12G0674, CDE12G0752, CDE12G0754, CDE12G0776, CDE12G0787, CDE12G0803, CDE12G0842, CDE12G0870, CDE12G0872,
CDE12G0879

Channels (134):
CDE01G0080, CDE01G0184, CDE01G0300, CDE01G0448, CDE01G0578, CDE01G0736, CDE01G0806, CDE02G0182, CDE02G0203, CDE02G0261, CDE02G0487, CDE02G0584, CDE02G0656, CDE02G0951, CDE02G1068, CDE02G1115, CDE02G1406, CDE02G1507, CDE02G1784, CDE02G1899, CDE02G1952, CDE02G2181, CDE02G2489, CDE02G2788, CDE02G3205,
CDE02G3297, CDE02G3346, CDE02G3368, CDE02G3520, CDE02G3628, CDE02G3871, CDE02G3884, CDE02G4005, CDE02G4058, CDE02G4067, CDE02G4455, CDE02G4505, CDE03G0006, CDE03G0019, CDE03G0103, CDE03G0164, CDE03G0177, CDE03G0217, CDE03G0299, CDE03G0380, CDE03G0382, CDE03G0490, CDE03G0496, CDE04G0284, CDE04G0483,
CDE04G0518, CDE04G0539, CDE04G1103, CDE04G1106, CDE04G1107, CDE04G1515, CDE04G1762, CDE04G1937, CDE04G2073, CDE04G2198, CDE04G2269, CDE04G2509, CDE04G2907, CDE04G3089, CDE04G3122, CDE04G3190, CDE04G3338, CDE04G3465, CDE04G3707, CDE05G0029, CDE05G0168, CDE05G0206, CDE05G0507, CDE05G0757, CDE05G0965,
CDE05G1340, CDE05G1423, CDE05G1465, CDE05G1469, CDE05G1530, CDE05G1575, CDE05G2277, CDE05G2433, CDE05G2536, CDE05G2588, CDE05G2603, CDE05G3160, CDE05G3679, CDE06G0003, CDE06G0058, CDE06G0450, CDE06G0870, CDE06G1304, CDE06G1319, CDE06G1646, CDE06G1874, CDE06G2235, CDE06G2267, CDE06G2380, CDE06G2613,
CDE07G0087, CDE07G0371, CDE07G0423, CDE07G0770, CDE07G0777, CDE07G1671, CDE07G2026, CDE08G0049, CDE08G0212, CDE08G0255, CDE08G0371, CDE08G0512, CDE08G0521, CDE08G1393, CDE08G1527, CDE08G1550, CDE08G1575, CDE08G1581, CDE09G0263, CDE09G0298, CDE09G0562, CDE09G0735, CDE09G0877, CDE09G0903, CDE10G0082,
CDE10G0512, CDE11G0714, CDE11G0815, CDE11G1057, CDE11G1081, CDE11G1236, CDE12G0583, CDE12G0738, CDE12G0886

Porins (14):
CDE02G4358, CDE02G2981, CDE05G0488, CDE07G0484, CDE07G1195, CDE02G2135, CDE09G1042, CDE04G2139, CDE05G0091, CDE09G0622, CDE09G1416, CDE02G3120, CDE01G0655, CDE04G0167

MapMan bin: Solute transport
Identifier: 24
Child terms with annotated genes: Solute transport > primary active transport (176); Solute transport > carrier-mediated transport (701); Solute transport > channels (134); Solute transport > porins (14)
